# Cell wall organisation > cell wall proteins > hydroxyproline-rich glycoprotein activities > proline-rich protein activities > glycoprotein

Organism: Actinidia chinensis
Source: MapMan bin assignment (PLAZA 5.0)

Genes assigned to this bin (3):
- Actinidia21026
- Actinidia21027
- Actinidia25819

Identifier: 21.4.1.2.1
Parent bin: Cell wall organisation > cell wall proteins > hydroxyproline-rich glycoprotein activities > proline-rich protein activities
